Thymidylate biosynthesis in Denitratisoma oestradiolicum DSM 16959

Genome GCF_902813185.1 (Betaproteobacteria); 4 of 7 orthologous groups present.

- Dcd, dCTP deaminase (COG0717; EC 3.5.4.13): DENOEST_RS05320 (WP_183148209.1, 277 aa), DENOEST_RS17100 (WP_145769472.1, 188 aa)
  dCTP + H2O + H(+) = dUTP + NH4(+)
- Dut, dUTP pyrophosphatase (dUTPase) (COG0756; EC 3.6.1.23): DENOEST_RS04845 (WP_145772073.1, 149 aa)
  dUTP + H2O = dUMP + diphosphate + H(+)
- ThyA, Thymidylate synthase (COG0207; EC 2.1.1.45): DENOEST_RS05475 (WP_145772132.1, 309 aa), DENOEST_RS17035 (WP_145769460.1, 264 aa)
  dUMP + (6R)-5,10-methylene-5,6,7,8-tetrahydrofolate = 7,8-dihydrofolate + dTMP
- Tmk, Thymidylate kinase (COG0125; EC 2.7.4.9): DENOEST_RS08245 (WP_145768931.1, 205 aa)
  dTMP + ATP = dTDP + ADP
Not found in this genome: NrdD (COG1328), Dut2 (COG4508), ThyX (COG1351)
